Glycerophospholipid metabolism - Granulicella sp. WH15
KEGG pathway grw00564
Organism: Granulicella sp. WH15 (Prokaryotes > Bacteria > Acidobacteriota > Granulicella)
The steps and any description are KEGG's general ones. This genome's genes are matched to them by orthology.
Class: Metabolism > Lipid metabolism

## Phosphatidylethanolamine (PE) biosynthesis, PA => PS => PE (module M00093, complete in this genome)
(1) Phosphatidate => CDP-diacylglycerol. CTP + Phosphatidate <=> Diphosphate + CDP-diacylglycerol (R01799, EC 2.7.7.41). Catalysed by phosphatidate cytidylyltransferase: FTO74_14200.
(2) CDP-diacylglycerol => Phosphatidylserine. CDP-diacylglycerol + L-Serine <=> CMP + Phosphatidylserine (R01800, EC 2.7.8.8). Catalysed by CDP-diacylglycerol---serine O-phosphatidyltransferase: pssA (FTO74_10865).
(3) Phosphatidylserine => Phosphatidylethanolamine. Phosphatidylserine <=> Phosphatidylethanolamine + CO2 (R02055, EC 4.1.1.65). Catalysed by phosphatidylserine decarboxylase: FTO74_10870.

## Further reactions
Phosphatidylcholine => Choline phosphate + 1,2-Diacyl-sn-glycerol. Phosphatidylcholine + H2O <=> 1,2-Diacyl-sn-glycerol + Choline phosphate (R01312, EC 3.1.4.3). Catalysed by phospholipase C: FTO74_05535, FTO74_11630, FTO74_15035, FTO74_18420, FTO74_18485.
sn-Glycero-3-phosphocholine => sn-Glycerol 3-phosphate + Choline. sn-Glycero-3-phosphocholine + H2O <=> Choline + sn-Glycerol 3-phosphate (R01030, EC 3.1.4.46). Catalysed by glycerophosphoryl diester phosphodiesterase: FTO74_05440, FTO74_05550, FTO74_06365, FTO74_06445, FTO74_08500.
sn-Glycerol 3-phosphate <=> Glycerone phosphate. sn-Glycerol 3-phosphate + NAD+ <=> Glycerone phosphate + NADH + H+ (R00842, EC 1.1.1.94). Catalysed by glycerol-3-phosphate dehydrogenase (NAD(P)+): FTO74_02130.
1-Acyl-sn-glycerol 3-phosphate => Phosphatidate. Phosphatidate + CoA <=> 1-Acyl-sn-glycerol 3-phosphate + Acyl-CoA (R02241, EC 2.3.1.51). Catalysed by 1-acyl-sn-glycerol-3-phosphate acyltransferase: FTO74_01490, FTO74_19180.
sn-Glycerol 3-phosphate <=> Glycerone phosphate. sn-Glycerol 3-phosphate + NADP+ <=> Glycerone phosphate + NADPH + H+ (R00844, EC 1.1.1.94). Catalysed by glycerol-3-phosphate dehydrogenase (NAD(P)+): FTO74_02130.
sn-Glycerol 3-phosphate <=> Glycerone phosphate. sn-Glycerol 3-phosphate + FAD <=> Glycerone phosphate + FADH2 (R00848, EC 1.1.5.3). Catalysed by glycerol-3-phosphate dehydrogenase: FTO74_14920.
sn-Glycerol 3-phosphate => 1-Acyl-sn-glycerol 3-phosphate. Acyl phosphate + sn-Glycerol 3-phosphate <=> 1-Acyl-sn-glycerol 3-phosphate + Orthophosphate (R12241, EC 2.3.1.275). Catalysed by acyl phosphate:glycerol-3-phosphate acyltransferase: plsY (FTO74_02135).
Phosphatidylethanolamine => Ethanolamine phosphate + 1,2-Diacyl-sn-glycerol. Phosphatidylethanolamine + H2O <=> 1,2-Diacyl-sn-glycerol + Ethanolamine phosphate (R02052, EC 3.1.4.3). Catalysed by phospholipase C: FTO74_05535, FTO74_11630, FTO74_15035, FTO74_18420, FTO74_18485.
Ethanolamine <=> Acetaldehyde. Ethanolamine <=> Acetaldehyde + Ammonia (R00749, EC 4.3.1.7). Catalysed by ethanolamine ammonia-lyase large subunit: FTO74_03430; ethanolamine ammonia-lyase small subunit: FTO74_03435.
sn-Glycero-3-phosphoethanolamine => Ethanolamine + sn-Glycerol 3-phosphate. sn-Glycero-3-phosphoethanolamine + H2O <=> Ethanolamine + sn-Glycerol 3-phosphate (R01470, EC 3.1.4.46). Catalysed by glycerophosphoryl diester phosphodiesterase: FTO74_05440, FTO74_05550, FTO74_06365, FTO74_06445, FTO74_08500.
CDP-diacylglycerol => Phosphatidylglycerophosphate. CDP-diacylglycerol + sn-Glycerol 3-phosphate <=> CMP + Phosphatidylglycerophosphate (R01801, EC 2.7.8.5). Catalysed by CDP-diacylglycerol---glycerol-3-phosphate 3-phosphatidyltransferase: pgsA (FTO74_18020).
Phosphatidylglycerophosphate => Phosphatidylglycerol. Phosphatidylglycerophosphate + H2O <=> Phosphatidylglycerol + Orthophosphate (R02029, EC 3.1.3.27). Catalysed by phosphatidylglycerophosphatase A: FTO74_02160.
Phosphatidylglycerol => 1,2-Diacyl-sn-glycerol + 1,2-Diacyl-sn-glycerol. Phosphatidylglycerol + H2O <=> 1,2-Diacyl-sn-glycerol + sn-Glycerol 3-phosphate (R02027, EC 3.1.4.3). Catalysed by phospholipase C: FTO74_05535, FTO74_11630, FTO74_15035, FTO74_18420, FTO74_18485.
CDP-diacylglycerol + Phosphatidylglycerol => Cardiolipin. Phosphatidylglycerol + CDP-diacylglycerol <=> Cardiolipin + CMP (R02030, EC 2.7.8.41). Catalysed by cardiolipin synthase (CMP-forming): FTO74_18680.

## Modules complete in this genome
Phosphatidylethanolamine (PE) biosynthesis, PA => PS => PE (M00093)
